Secondary metabolism > phenolics > flavonoid biosynthesis > isoflavonoids
Lactuca sativa, MapMan bin assignment (PLAZA 5.0)

Identifier: 9.2.2.9
Parent bin: Secondary metabolism > phenolics > flavonoid biosynthesis
Child terms with annotated genes: Secondary metabolism > phenolics > flavonoid biosynthesis > isoflavonoids > isoflavone synthase (6); Secondary metabolism > phenolics > flavonoid biosynthesis > isoflavonoids > 2-hydroxyisoflavanone dehydratase (1)

Secondary metabolism > phenolics > flavonoid biosynthesis > isoflavonoids > isoflavone synthase (6):
Lsat_1_v5_gn_9_28200, Lsat_1_v5_gn_9_70860, Lsat_1_v5_gn_8_79361, Lsat_1_v5_gn_9_28100, Lsat_1_v5_gn_9_28261, Lsat_1_v5_gn_9_28180

Secondary metabolism > phenolics > flavonoid biosynthesis > isoflavonoids > 2-hydroxyisoflavanone dehydratase (1):
- Lsat_1_v5_gn_7_67001
